CTP biosynthesis via de novo pathway in Olsenella porci

Class: Pyrimidine metabolism. Proteins placed by automatic annotation (unreviewed entries).

Sub-pathway: UDP from UMP (UMPK route)
Step 1 of 1: UMP kinase (EC 2.7.4.22). Genes: pyrH (FYJ68_08975, A0A6N7XSZ9)
  UMP + ATP = UDP + ADP [RHEA:24400]

Sub-pathway: CTP from UDP
Step 2 of 2: CTP synthase (glutamine hydrolyzing) (EC 6.3.4.2). Genes: pyrG (FYJ68_08175, A0A6N7XSJ5)
  UTP + L-glutamine + ATP + H2O = CTP + L-glutamate + ADP + phosphate + 2 H(+) [RHEA:26426]
  UTP + NH4(+) + ATP = CTP + ADP + phosphate + 2 H(+) [RHEA:16597]
  L-glutamine + H2O = L-glutamate + NH4(+) [RHEA:15889]
